DTDP-L-rhamnose biosynthesis in Faecalibacterium duncaniae

Class: Carbohydrate biosynthesis. Proteins placed by automatic annotation (unreviewed entries).

Member: dTDP-4-dehydrorhamnose 3,5-epimerase (EC 5.1.3.13). Genes: rfbC (FAEPRAA2165_02978, C7H9H6)
  dTDP-4-dehydro-6-deoxy-alpha-D-glucose = dTDP-4-dehydro-beta-L-rhamnose [RHEA:16969]
Other members. Genes: FAEPRAA2165_02430 (C7H7Z5), rfbD (FAEPRAA2165_03481, C7HAW9)
